Molybdopterin biosynthesis in Acidiphilium multivorum AIU301

Class: Cofactor biosynthesis. Proteins placed by automatic annotation (unreviewed entries).

Member: molybdopterin synthase (EC 2.8.1.12). Genes: moaE (ACMV_20700, F0J057)
  2 [molybdopterin-synthase sulfur-carrier protein]-C-terminal-Gly-aminoethanethioate + cyclic pyranopterin phosphate + H2O = molybdopterin + 2 [molybdopterin-synthase sulfur-carrier protein]-C-terminal Gly-Gly + 2 H(+) [RHEA:26333]
Member: molybdopterin molybdotransferase (EC 2.10.1.1). Genes: moeA (ACMV_12710, F0IXV8)
  adenylyl-molybdopterin + molybdate = Mo-molybdopterin + AMP + H(+) [RHEA:35047]
Member: GTP 3',8-cyclase (EC 4.1.99.22). Genes: moaA (ACMV_16510, F0IYY8)
  GTP + AH2 + S-adenosyl-L-methionine = (8S)-3',8-cyclo-7,8-dihydroguanosine 5'-triphosphate + 5'-deoxyadenosine + L-methionine + A + H(+) [RHEA:49576]
Member: cyclic pyranopterin monophosphate synthase (EC 4.6.1.17). Genes: moaC (ACMV_12720, F0IXV9)
  (8S)-3',8-cyclo-7,8-dihydroguanosine 5'-triphosphate = cyclic pyranopterin phosphate + diphosphate [RHEA:49580]
Other members. Genes: moaB (ACMV_31370, F0J5U0)
